Na+-translocating Fd:NADH oxidoreductase in Flintibacter KGMB00164

Genome GCF_008727735.1 (Clostridia); 6 of 6 orthologous groups present.

- RnfA, Na+-translocating ferredoxin:NAD+ oxidoreductase RNF, RnfA subunit (COG4657; EC 7.2.1.2): F3I61_RS00440 (WP_191905373.1, 194 aa), F3I61_RS08920 (WP_020989720.1, 203 aa)
- RnfB, Na+-translocating ferredoxin:NAD+ oxidoreductase RNF, RnfB subunit (COG2878; EC 7.2.1.2): F3I61_RS08915 (WP_008981040.1, 266 aa)
- RnfC, Na+-translocating ferredoxin:NAD+ oxidoreductase  RNF, RnfC subunit (COG4656; EC 7.2.1.2): F3I61_RS00450 (WP_151075074.1, 437 aa), F3I61_RS08940 (WP_243142066.1, 409 aa)
- RnfD, Na+-translocating ferredoxin:NAD+ oxidoreductase  RNF, RnfD subunit (COG4658; EC 7.2.1.2): F3I61_RS00445 (WP_151075072.1, 552 aa), F3I61_RS08935 (WP_008981044.1, 313 aa)
- RnfE, Na+-translocating ferredoxin:NAD+ oxidoreductase  RNF, RnfE subunit (COG4660; EC 7.2.1.2): F3I61_RS08925 (WP_008981042.1, 231 aa)
- RnfG, Na+-translocating ferredoxin:NAD+ oxidoreductase RNF, RnfG subunit (COG4659; EC 7.2.1.2): F3I61_RS00445 (WP_151075072.1, 552 aa), F3I61_RS08930 (WP_008981043.1, 177 aa)
